# RNA biosynthesis > RNA polymerase II-dependent transcription > transcription initiation > TFIIh basal transcription factor complex > core module > component TFB1

Organism: Saccharum spontaneum
Source: MapMan bin assignment (PLAZA 5.0)

Genes assigned to this bin (4):
Sspon.06G0011230-4D, Sspon.06G0023840-1B, Sspon.06G0011230-3C, Sspon.06G0011230-2B

Identifier: 15.3.3.5.1.4
Parent bin: RNA biosynthesis > RNA polymerase II-dependent transcription > transcription initiation > TFIIh basal transcription factor complex > core module
